AGORA2 Pediococcus acidilactici ERR2221299: Cholesterol metabolism
Organism: Pediococcus acidilactici ERR2221299
4 reactions and 2 genes.
Reactions are grouped by the subsystem they have in other AGORA2 strains.

1. Dimethylallyltranstransferase, EC 2.5.1.1
   Dimethylallyl diphosphate + Isopentenyl diphosphate => Geranyl diphosphate + Diphosphate  (cytoplasm)
   Genes: unknown genes and ERR2221299.contigs.RAST.CDS.546 and unknown gene

2. Geranyltranstransferase, EC 2.5.1.10
   Geranyl diphosphate + Isopentenyl diphosphate => Farnesyl diphosphate + Diphosphate  (cytoplasm)
   Genes: unknown genes and ERR2221299.contigs.RAST.CDS.546 and unknown gene

3. Farnesyltranstransferase (Trans, Trans, Cis-Geranylgeranyl Diphosphate-Generating), EC 2.5.1.-
   Farnesyl diphosphate + Isopentenyl diphosphate => Diphosphate + trans,trans,cis-Geranylgeranyl diphosphate  (cytoplasm)
   Genes: ERR2221299.contigs.RAST.CDS.1498

4. (R)-Mevalonate:NADP+ Oxidoreductase (Coa Acylating), EC 1.1.1.34
   CoA + (R)-mevalonate + 2 NADP+ <=> 2 H+ + Hydroxymethylglutaryl-CoA + 2 NADPH  (cytoplasm)